Protein lipoylation via exogenous pathway in Cyanidioschyzon merolae strain 10D

Class: Protein modification. Proteins placed by automatic annotation (unreviewed entries).

Other members. Genes: CYME_CMQ023C (M1VA70)
